Viral myocarditis - Saimiri boliviensis boliviensis (Bolivian squirrel monkey)
KEGG pathway sbq05416
Organism: Saimiri boliviensis boliviensis (Bolivian squirrel monkey) (Eukaryotes > Animals > Mammals > Primates)
The steps and any description are KEGG's general ones. This genome's genes are matched to them by orthology.
Class: Human Diseases > Cardiovascular disease

Myocarditis is a cardiac disease associated with inflammation and injury of the myocardium. It results from various etiologies, both noninfectious and infectious, but coxsackievirus B3 (CVB3) is still considered the dominant etiological agent. Myocarditis may be caused by direct cytopathic effects of virus, a pathologic immune response to persistent virus, or autoimmunity triggered by the viral infection. The virus enters the myocyte through internalization of the coxsackie-adenoviral receptor (CAR) and its coreceptor, decay-accelerating factor (DAF). Viral proteases cleave various proteins in the host cell. One example is viral protease 2A, which cleaves eukaryote initiation factor 4G (eIF4G) and the dystrophin protein, resulting in a complete shutdown of cap-dependent RNA translation and cytoskeletal destruction in infected cardiomyocytes, respectively. CVB3 also cleaves the member of the Bcl-2 family Bid, leading to apoptosis. CVB3 infection also induces the cleavage of cyclin D protein through a proteasome-dependent pathway, leading to the host cell-growth arrest. Viral infection and necrosis of myocytes may lead to the release of intracellular antigens, resulting in activation of self-reactive T cells. CVB infection is a significant cause of dilated cardiomyopathy (DCM) as well as myocarditis. Epidemiologically, myocarditis underlies a significant portion of patients with DCM.

## Interactions and regulation (reference wiring, genes placed by orthology)
* Key: -> activation, -| inhibition, => induced expression, =| repressed expression, --- binding, -+- dissociation, ..> indirect effect, -/- lost interaction, ... state change.
* LAMA2/LAMA1 --- DAG1
* DAG1 --- DAG1
* DAG1 --- DMD (missing interaction)
* DAG1 --- the complex of SGCD + SGCG/SGCZ + SGCB + SGCA/SGCE
* DMD --- ACTB group (ACTB, ACTG1, 101050060 [ACTB_G1], 104651678 [ACTB_G1]) (missing interaction)
* 101034208 [MHC2] group (101034208 [MHC2], 101034517 [MHC2], 101038711 [MHC2], 101039220 [MHC2], 101039757 [MHC2], 101040088 [MHC2], 101041326 [MHC2], 101041640 [MHC2], 101052651 [MHC2], 101052879 [MHC2], 101052977 [MHC2], 101053201 [MHC2], 101053828 [MHC2], 101054155 [MHC2], 101054478 [MHC2], 104650606 [MHC2]) -> 101031681 [TRBV]
* CD55 -> FYN; ABL1/ABL2 (indirect effect)
* FYN -> CAV1 (phosphorylation)
* ABL1/ABL2 -> RAC1/RAC2/RAC3
* SSPN --- the complex of SGCD + SGCG/SGCZ + SGCB + SGCA/SGCE
* CAV3 --- NOS1
* NOS1 --- the complex of SNTB1/SNTB2/101029687 [SNTA] + DTNA + DMD
* CD40LG -> CD40
* 101032412 [MHC1] group (101032412 [MHC1], 101033054 [MHC1], 101040568 [MHC1], 101040674 [MHC1], 101040877 [MHC1], 101041111 [MHC1], 101042893 [MHC1], 101043856 [MHC1], 101044935 [MHC1], 101046108 [MHC1], 101050220 [MHC1], 101050865 [MHC1], 104650390 [MHC1], 104650398 [MHC1]) -> 101031681 [TRBV]
* CD80/CD86 -> CD28
* ICAM1 -> ITGAL/ITGB2
* CASP8 -> BID
* BID -> 101033270 [CYC]/101034412 [CYC] (indirect effect)
* 101033270 [CYC]/101034412 [CYC] -> CASP9
* CASP9 -> CASP3

## Genes
* CASP3 (101029697): caspase-3 isoform X1 [K02187; EC 3.4.22.56]
* CD40 (101037196): tumor necrosis factor receptor superfamily member 5 isoform X1 [K03160]
* CD40LG (101051030): CD40 ligand [K03161]
* EIF4G3 (101027681): translation initiation factor 4G [K03260]
* EIF4G1 (101040232): translation initiation factor 4G [K03260]
* EIF4G2 (101042516): translation initiation factor 4G [K03260]
* CD55 (101046326): complement decay-accelerating factor [K04006]
* RAC1 (101042808): ras-related C3 botulinum toxin substrate 1 [K04392]
* CASP8 (101053601): caspase-8 isoform X1 [K04398; EC 3.4.22.61]
* CASP9 (101051525): caspase-9 isoform X1 [K04399; EC 3.4.22.62]
* CCND1 (101047858): G1/S-specific cyclin-D1 isoform X1 [K04503]
* BID (101040331): BH3-interacting domain death agonist [K04726]
* CD80 (101027898): T-lymphocyte activation antigen CD80 [K05412]
* CD86 (101043934): T-lymphocyte activation antigen CD86 isoform X1 [K05413]
* LAMA2 (101032961): laminin subunit alpha-2 isoform X1 [K05637]
* LAMA1 (101041079): laminin subunit alpha-1 [K05637]
* ACTB (101037287): actin, cytoplasmic 1 [K05692]
* ACTG1 (101049910): actin, cytoplasmic 2 [K05692]
* 101050060: actin, cytoplasmic 2-like isoform X1 [K05692]
* 104651678: actin, cytoplasmic 1-like [K05692]
* FYN (101051746): tyrosine-protein kinase Fyn isoform X1 [K05703; EC 2.7.10.2]
* ITGAL (101049788): integrin alpha-L [K05718]
* DAG1 (101048670): dystroglycan 1 [K06265]
* CAV1 (101039198): caveolin-1 isoform X1 [K06278]
* ITGB2 (101053620): integrin beta-2 [K06464]
* CD28 (101043195): T-cell-specific surface glycoprotein CD28 isoform X1 [K06470]
* ICAM1 (101054438): intercellular adhesion molecule 1 [K06490]
* ABL1 (101046557): tyrosine-protein kinase ABL1 isoform X1 [K06619; EC 2.7.10.2]
* 101032412: patr class I histocompatibility antigen, A-126 alpha chain-like isoform X1 [K06751]
* 101033054: class I histocompatibility antigen, Gogo-B*0103 alpha chain-like [K06751]
* 101040568: patr class I histocompatibility antigen, A-126 alpha chain-like isoform X1 [K06751]
* 101040674: patr class I histocompatibility antigen, A-2 alpha chain-like [K06751]
* 101040877: class I histocompatibility antigen, Gogo-C*0202 alpha chain-like isoform X1 [K06751]
* 101041111: patr class I histocompatibility antigen, A-2 alpha chain-like [K06751]
* 101042893: LOW QUALITY PROTEIN: saoe class I histocompatibility antigen, A alpha chain-like [K06751]
* 101043856: patr class I histocompatibility antigen, A-2 alpha chain-like [K06751]
* 101044935: LOW QUALITY PROTEIN: popy class I histocompatibility antigen, alpha chain E [K06751]
* 101046108: HLA class I histocompatibility antigen, B-27 alpha chain-like [K06751]
* 101050220: LOW QUALITY PROTEIN: saoe class I histocompatibility antigen, A alpha chain-like [K06751]
* 101050865: patr class I histocompatibility antigen, A-2 alpha chain-like [K06751]
* 104650390: class I histocompatibility antigen, B alpha chain-like [K06751]
* 104650398: putative HLA class I histocompatibility antigen, alpha chain H [K06751]
* 101034208: HLA class II histocompatibility antigen, DRB1-9 beta chain-like [K06752]
* 101034517: HLA class II histocompatibility antigen, DRB1-4 beta chain-like isoform X1 [K06752]
* 101038711: HLA class II histocompatibility antigen, DM beta chain isoform X1 [K06752]
* 101039220: HLA class II histocompatibility antigen, DP beta 1 chain [K06752]
* 101039757: HLA class II histocompatibility antigen, DO alpha chain [K06752]
* 101040088: HLA class II histocompatibility antigen, DP alpha 1 chain isoform X1 [K06752]
* 101041326: HLA class II histocompatibility antigen, DRB1-4 beta chain-like [K06752]
* 101041640: mamu class II histocompatibility antigen, DR alpha chain [K06752]
* 101052651: HLA class II histocompatibility antigen, DQ beta 2 chain-like [K06752]
* 101052879: HLA class II histocompatibility antigen, DRB1-4 beta chain-like [K06752]
* 101052977: H-2 class II histocompatibility antigen, E-S beta chain-like [K06752]
* 101053201: HLA class II histocompatibility antigen, DQ beta 1 chain isoform X4 [K06752]
* 101053828: HLA class II histocompatibility antigen, DQ beta 1 chain-like isoform X2 [K06752]
* 101054155: HLA class II histocompatibility antigen, DQ alpha 1 chain-like [K06752]
* 101054478: HLA class II histocompatibility antigen, DQ alpha 2 chain isoform X1 [K06752]
* 104650606: HLA class II histocompatibility antigen, DM alpha chain [K06752]
* CXADR (101052265): coxsackievirus and adenovirus receptor [K06788]
* 101033685: immunoglobulin heavy chain [K06856]
* 101040997: immunoglobulin heavy chain [K06856]
* 101041646: immunoglobulin heavy chain [K06856]
* 101054381: immunoglobulin heavy chain [K06856]
* PRF1 (101039918): perforin-1 [K07818]
* RAC2 (101029481): ras-related C3 botulinum toxin substrate 2 [K07860]
* RAC3 (101046124): ras-related C3 botulinum toxin substrate 3 [K07861]
* 101033270: cytochrome c [K08738]
* 101034412: cytochrome c [K08738]
* ABL2 (101048073): Abelson tyrosine-protein kinase 2 isoform X3 [K08887; EC 2.7.10.2]
* DMD (101028672): dystrophin isoform X1 [K10366]
* 101031681: uncharacterized protein LOC101031681 [K10785]
* SGCD (101049884): delta-sarcoglycan [K12563]
* SGCG (101052272): gamma-sarcoglycan [K12564]
* SGCA (101051194): alpha-sarcoglycan [K12565]
* SGCB (101034439): beta-sarcoglycan [K12566]
* CAV3 (101051489): caveolin-3 [K12959]
* NOS1 (101034544): nitric oxide synthase, brain [K13240; EC 1.14.13.39]
* MYH7 (101027633): myosin-7 [K17751]
* MYH6 (101027939): myosin-6 [K17751]
* SSPN (101049044): sarcospan [K22194]
* 101029687: alpha-syntrophin [K24063]
* SNTB1 (101044633): beta-syntrophin [K24064]
* SNTB2 (101048811): beta-syntrophin [K24064]
* DTNA (101028148): dystrobrevin alpha [K26998]
* SGCE (101046048): epsilon-sarcoglycan [K27061]
* SGCZ (101038682): zeta-sarcoglycan [K27062]
